Organism: Parastagonospora nodorum SN15. Proteins placed by automatic annotation (unreviewed entries).

Member: UDP-N-acetylglucosamine--dolichyl-phosphate N-acetylglucosaminephosphotransferase (EC 2.7.8.15). Genes: JI435_136710 (A0A7U2IBJ0)
  a di-trans,poly-cis-dolichyl phosphate + UDP-N-acetyl-alpha-D-glucosamine = an N-acetyl-alpha-D-glucosaminyl-diphospho-di-trans,poly-cis-dolichol + UMP [RHEA:13289]
Member: dolichyldiphosphatase (EC 3.6.1.43). Genes: JI435_014570 (A0A7U2F0K9)
  a di-trans,poly-cis-dolichyl diphosphate + H2O = a di-trans,poly-cis-dolichyl phosphate + phosphate + H(+) [RHEA:14385]
Member: dolichyl-phosphate-mannose--protein mannosyltransferase (EC 2.4.1.109). Genes: JI435_001870 (A0A7U2ET74)
  a di-trans,poly-cis-dolichyl beta-D-mannosyl phosphate + L-seryl-[protein] = 3-O-(alpha-D-mannosyl)-L-seryl-[protein] + a di-trans,poly-cis-dolichyl phosphate + H(+) [RHEA:17377]
  a di-trans,poly-cis-dolichyl beta-D-mannosyl phosphate + L-threonyl-[protein] = 3-O-(alpha-D-mannosyl)-L-threonyl-[protein] + a di-trans,poly-cis-dolichyl phosphate + H(+) [RHEA:53396]
Member: dolichyl-phosphate beta-D-mannosyltransferase (EC 2.4.1.83). Genes: JI435_081580 (A0A7U2ETG6)
  a di-trans,poly-cis-dolichyl phosphate + GDP-alpha-D-mannose = a di-trans,poly-cis-dolichyl beta-D-mannosyl phosphate + GDP [RHEA:21184]
Member: dolichyl-diphosphooligosaccharide--protein glycotransferase (EC 2.4.99.18). Genes: JI435_152140 (A0A7U2HZP5)
  a di-trans,poly-cis-dolichyl diphosphooligosaccharide + L-asparaginyl-[protein] = N(4)-(oligosaccharide-(1->4)-N-acetyl-beta-D-glucosaminyl-(1->4)-N-acetyl-beta-D-glucosaminyl)-L-asparaginyl-[protein] + a di-trans,poly-cis-dolichyl diphosphate + H(+) [RHEA:22980]
Member: GDP-Man:Man2GlcNAc2-PP-dolichol alpha-1,6-mannosyltransferase (EC 2.4.1.257); GDP-Man:Man1GlcNAc2-PP-dolichol alpha-1,3-mannosyltransferase (EC 2.4.1.132). Genes: JI435_140880 (A0A7U2F1J5)
  an alpha-D-Man-(1->3)-beta-D-Man-(1->4)-beta-D-GlcNAc-(1->4)-alpha-D-GlcNAc-diphospho-di-trans,poly-cis-dolichol + GDP-alpha-D-mannose = an alpha-D-Man-(1->3)-[alpha-D-Man-(1->6)]-beta-D-Man-(1->4)-beta-D-GlcNAc-(1->4)-alpha-D-GlcNAc-diphospho-di-trans,poly-cis-dolichol + GDP + H(+) [RHEA:29519]
  a beta-D-Man-(1->4)-beta-D-GlcNAc-(1->4)-alpha-D-GlcNAc-diphospho-di-trans,poly-cis-dolichol + GDP-alpha-D-mannose = an alpha-D-Man-(1->3)-beta-D-Man-(1->4)-beta-D-GlcNAc-(1->4)-alpha-D-GlcNAc-diphospho-di-trans,poly-cis-dolichol + GDP + H(+) [RHEA:29515]
Member: GDP-Man:Man3GlcNAc2-PP-dolichol alpha-1,2-mannosyltransferase (EC 2.4.1.131). Genes: JI435_054020 (A0A7U2I3Y0)
  an alpha-D-Man-(1->3)-[alpha-D-Man-(1->6)]-beta-D-Man-(1->4)-beta-D-GlcNAc-(1->4)-alpha-D-GlcNAc-diphospho-di-trans,poly-cis-dolichol + 2 GDP-alpha-D-mannose = an alpha-D-Man-(1->2)-alpha-D-Man-(1->2)-alpha-D-Man-(1->3)-[alpha-D-Man-(1->6)]-beta-D-Man-(1->4)-beta-D-GlcNAc-(1->4)-alpha-D-GlcNAc-diphospho-di-trans,poly-cis-dolichol + 2 GDP + 2 H(+) [RHEA:29523]
Member: dolichyl-P-Man:Man5GlcNAc2-PP-dolichol alpha-1,3-mannosyltransferase (EC 2.4.1.258). Genes: JI435_165050 (A0A7U2I2I2)
  an alpha-D-Man-(1->2)-alpha-D-Man-(1->2)-alpha-D-Man-(1->3)-[alpha-D-Man-(1->6)]-beta-D-Man-(1->4)-beta-D-GlcNAc-(1->4)-alpha-D-GlcNAc-diphospho-di-trans,poly-cis-dolichol + a di-trans,poly-cis-dolichyl beta-D-mannosyl phosphate = an alpha-D-Man-(1->2)-alpha-D-Man-(1->2)-alpha-D-Man-(1->3)-[alpha-D-Man-(1->3)-alpha-D-Man-(1->6)]-beta-D-Man-(1->4)-beta-D-GlcNAc-(1->4)-alpha-D-GlcNAc-diphospho-di-trans,poly-cis-dolichol + a di-trans,poly-cis-dolichyl phosphate + H(+) [RHEA:29527]
Member: dolichyl-P-Man:Man7GlcNAc2-PP-dolichol alpha-1,6-mannosyltransferase (EC 2.4.1.260). Genes: JI435_044480 (A0A7U2I3V4)
  an alpha-D-Man-(1->2)-alpha-D-Man-(1->2)-alpha-D-Man-(1->3)-[alpha-D-Man-(1->2)-alpha-D-Man-(1->3)-alpha-D-Man-(1->6)]-beta-D-Man-(1->4)-beta-D-GlcNAc-(1->4)-alpha-D-GlcNAc-diphospho-di-trans,poly-cis-dolichol + a di-trans,poly-cis-dolichyl beta-D-mannosyl phosphate = an alpha-D-Man-(1->2)-alpha-D-Man-(1->2)-alpha-D-Man-(1->3)-[alpha-D-Man-(1->2)-alpha-D-Man-(1->3)-[alpha-D-Man-(1->6)]-alpha-D-Man-(1->6)]-beta-D-Man-(1->4)-beta-D-GlcNAc-(1->4)-alpha-D-GlcNAc-diphospho-di-trans,poly-cis-dolichol + a di-trans,poly-cis-dolichyl phosphate + H(+) [RHEA:29535]
Member: dolichyl-P-Glc:Glc2Man9GlcNAc2-PP-dolichol alpha-1,2-glucosyltransferase (EC 2.4.1.256). Genes: JI435_049720 (A0A7U2FB20)
  an alpha-D-Glc-(1->3)-alpha-D-Glc-(1->3)-alpha-D-Man-(1->2)-alpha-D-Man-(1->2)-alpha-D-Man-(1->3)-[alpha-D-Man-(1->2)-alpha-D-Man-(1->3)-[alpha-D-Man-(1->2)-alpha-D-Man-(1->6)]-alpha-D-Man-(1->6)]-beta-D-Man-(1->4)-beta-D-GlcNAc-(1->4)-alpha-D-GlcNAc-diphospho-di-trans,poly-cis-dolichol + a di-trans,poly-cis-dolichyl beta-D-glucosyl phosphate = a alpha-D-Glc-(1->2)-alpha-D-Glc-(1->3)-alpha-D-Glc-(1->3)-alpha-D-Man-(1->2)-alpha-D-Man-(1->2)-alpha-D-Man-(1->3)-[alpha-D-Man-(1->2)-alpha-D-Man-(1->3)-[alpha-D-Man-(1->2)-alpha-D-Man-(1->6)]-alpha-D-Man-(1->6)]-beta-D-Man-(1->4)-beta-D-GlcNAc-(1->4)-alpha-D-GlcNAc-diphospho-di-trans,poly-cis-dolichol + a di-trans,poly-cis-dolichyl phosphate + H(+) [RHEA:29543]
Member: dolichyl-P-Glc:Glc1Man9GlcNAc2-PP-dolichol alpha-1,3-glucosyltransferase (EC 2.4.1.265). Genes: JI435_138720 (A0A7U2FIT7)
  an alpha-D-Glc-(1->3)-alpha-D-Man-(1->2)-alpha-D-Man-(1->2)-alpha-D-Man-(1->3)-[alpha-D-Man-(1->2)-alpha-D-Man-(1->3)-[alpha-D-Man-(1->2)-alpha-D-Man-(1->6)]-alpha-D-Man-(1->6)]-beta-D-Man-(1->4)-beta-D-GlcNAc-(1->4)-alpha-D-GlcNAc-diphospho-di-trans,poly-cis-dolichol + a di-trans,poly-cis-dolichyl beta-D-glucosyl phosphate = an alpha-D-Glc-(1->3)-alpha-D-Glc-(1->3)-alpha-D-Man-(1->2)-alpha-D-Man-(1->2)-alpha-D-Man-(1->3)-[alpha-D-Man-(1->2)-alpha-D-Man-(1->3)-[alpha-D-Man-(1->2)-alpha-D-Man-(1->6)]-alpha-D-Man-(1->6)]-beta-D-Man-(1->4)-beta-D-GlcNAc-(1->4)-alpha-D-GlcNAc-diphospho-di-trans,poly-cis-dolichol + a di-trans,poly-cis-dolichyl phosphate + H(+) [RHEA:31307]
Member: ditrans,polycis-polyprenyl diphosphate synthase [(2E,6E)-farnesyl diphosphate specific] (EC 2.5.1.87). Genes: JI435_047260 (A0A7U2I0F3)
  n isopentenyl diphosphate + (2E,6E)-farnesyl diphosphate = a di-trans,poly-cis-polyprenyl diphosphate + n diphosphate [RHEA:53008]
Member: dolichyl-phosphate-mannose--protein mannosyltransferase (EC 2.4.1.109). Genes: JI435_309870 (A0A7U2F3E0), JI435_012290 (A0A7U2F4B0)
  a di-trans,poly-cis-dolichyl beta-D-mannosyl phosphate + L-threonyl-[protein] = 3-O-(alpha-D-mannosyl)-L-threonyl-[protein] + a di-trans,poly-cis-dolichyl phosphate + H(+) [RHEA:53396]
  a di-trans,poly-cis-dolichyl beta-D-mannosyl phosphate + L-seryl-[protein] = 3-O-(alpha-D-mannosyl)-L-seryl-[protein] + a di-trans,poly-cis-dolichyl phosphate + H(+) [RHEA:17377]
Member: mannosyl-oligosaccharide 1,2-alpha-mannosidase (EC 3.2.1.113). Genes: JI435_036520 (A0A7U2EWY5), JI435_117500 (A0A7U2IAQ8), JI435_125930 (A0A7U2IBY3)
  N(4)-(alpha-D-Man-(1->2)-alpha-D-Man-(1->2)-alpha-D-Man-(1->3)-[alpha-D-Man-(1->2)-alpha-D-Man-(1->3)-[alpha-D-Man-(1->2)-alpha-D-Man-(1->6)]-alpha-D-Man-(1->6)]-beta-D-Man-(1->4)-beta-D-GlcNAc-(1->4)-beta-D-GlcNAc)-L-asparaginyl-[protein] (N-glucan mannose isomer 9A1,2,3B1,2,3) + 4 H2O = N(4)-(alpha-D-Man-(1->3)-[alpha-D-Man-(1->3)-[alpha-D-Man-(1->6)]-alpha-D-Man-(1->6)]-beta-D-Man-(1->4)-beta-D-GlcNAc-(1->4)-beta-D-GlcNAc)-L-asparaginyl-[protein] (N-glucan mannose isomer 5A1,2) + 4 beta-D-mannose [RHEA:56008]
  N(4)-(alpha-D-Man-(1->2)-alpha-D-Man-(1->2)-alpha-D-Man-(1->3)-[alpha-D-Man-(1->3)-[alpha-D-Man-(1->2)-alpha-D-Man-(1->6)]-alpha-D-Man-(1->6)]-beta-D-Man-(1->4)-beta-D-GlcNAc-(1->4)-beta-D-GlcNAc)-L-asparaginyl-[protein] (N-glucan mannose isomer 8A1,2,3B1,3) + 3 H2O = N(4)-(alpha-D-Man-(1->3)-[alpha-D-Man-(1->3)-[alpha-D-Man-(1->6)]-alpha-D-Man-(1->6)]-beta-D-Man-(1->4)-beta-D-GlcNAc-(1->4)-beta-D-GlcNAc)-L-asparaginyl-[protein] (N-glucan mannose isomer 5A1,2) + 3 beta-D-mannose [RHEA:56028]
Member: polyprenal reductase (EC 1.3.1.94). Genes: JI435_118920 (A0A7U2NQB0)
  a di-trans,poly-cis-dolichal + NADP(+) = a di-trans,poly-cis-polyprenal + NADPH + H(+) [RHEA:80727]
Other members. Genes: JI435_002300 (A0A7U2EPP1), JI435_081350 (A0A7U2EVT9), JI435_030600 (A0A7U2EYG1), JI435_158880 (A0A7U2EZ33), JI435_149070 (A0A7U2F141), JI435_042600 (A0A7U2F4A2), JI435_152460 (A0A7U2F7G7), JI435_067210 (A0A7U2F8Y4), JI435_122680 (A0A7U2FAJ5), JI435_142000 (A0A7U2FDG2), JI435_137040 (A0A7U2FIJ5), JI435_004450 (A0A7U2HW77), JI435_010040 (A0A7U2HWQ2), JI435_030360 (A0A7U2HYI3), JI435_126980 (A0A7U2IBQ4)

Pathway: protein glycosylation (protein modification) in Parastagonospora nodorum SN15.
